Pantothenate and CoA biosynthesis - Anatilimnocola aggregata
KEGG pathway aagg00770
Organism: Anatilimnocola aggregata (Prokaryotes > Bacteria > Planctomycetota > Anatilimnocola)
The steps and any description are KEGG's general ones. This genome's genes are matched to them by orthology.
Class: Metabolism > Metabolism of cofactors and vitamins

Coenzyme A biosynthesis, pantothenate => CoA (module M00120, complete in this genome):
Step 1: Pantothenate => D-4'-Phosphopantothenate. ATP + Pantothenate <=> ADP + D-4'-Phosphopantothenate (R03018, EC 2.7.1.33). Catalysed by type III pantothenate kinase: coaX (ETAA8_20450).
Step 2: D-4'-Phosphopantothenate => (R)-4'-Phosphopantothenoyl-L-cysteine. CTP + D-4'-Phosphopantothenate + L-Cysteine <=> CMP + Diphosphate + (R)-4'-Phosphopantothenoyl-L-cysteine (R04231, EC 6.3.2.5). Catalysed by phosphopantothenoylcysteine decarboxylase / phosphopantothenate---cysteine ligase: coaBC_1 (ETAA8_52050).
Step 3: (R)-4'-Phosphopantothenoyl-L-cysteine => Pantetheine 4'-phosphate. (R)-4'-Phosphopantothenoyl-L-cysteine <=> Pantetheine 4'-phosphate + CO2 (R03269, EC 4.1.1.36). Catalysed by phosphopantothenoylcysteine decarboxylase / phosphopantothenate---cysteine ligase: coaBC_1.
Step 4: Pantetheine 4'-phosphate <=> Dephospho-CoA. ATP + Pantetheine 4'-phosphate <=> Diphosphate + Dephospho-CoA (R03035, EC 2.7.7.3). Catalysed by pantetheine-phosphate adenylyltransferase: coaD (ETAA8_26280).
Step 5: Dephospho-CoA => CoA. ATP + Dephospho-CoA <=> ADP + CoA (R00130, EC 2.7.1.24). Catalysed by dephospho-CoA kinase: coaE (ETAA8_38360).

Pyrimidine degradation, uracil => beta-alanine, thymine => 3-aminoisobutanoate (module M00046, complete in this genome):
Step 1: Uracil <=> 5,6-Dihydrouracil. 5,6-Dihydrouracil + NADP+ <=> Uracil + NADPH + H+ (R00978, EC 1.3.1.2). Catalysed by dihydropyrimidine dehydrogenase (NADP+): preA (ETAA8_48610).
Step 2: 5,6-Dihydrouracil => 3-Ureidopropionate. 5,6-Dihydrouracil + H2O <=> 3-Ureidopropionate (R02269, EC 3.5.2.2). Catalysed by dihydropyrimidinase: ETAA8_48590.
Step 3: 3-Ureidopropionate => beta-Alanine. 3-Ureidopropionate + H2O <=> beta-Alanine + CO2 + Ammonia (R00905, EC 3.5.1.6). Catalysed by beta-ureidopropionase / N-carbamoyl-L-amino-acid hydrolase: allC (ETAA8_48560).
Step 4: New starting compound: Thymine => (R)-5,6-Dihydrothymine. (R)-5,6-Dihydrothymine + NADP+ <=> Thymine + NADPH + H+ (R01415, EC 1.3.1.2). Catalysed by dihydropyrimidine dehydrogenase (NADP+): preA.
Step 5: (R)-5,6-Dihydrothymine => (R)-3-Ureidoisobutyrate. (R)-5,6-Dihydrothymine + H2O <=> (R)-3-Ureidoisobutyrate (R03055, EC 3.5.2.2). Catalysed by dihydropyrimidinase: ETAA8_48590.
Step 6: (R)-3-Ureidoisobutyrate => (R)-3-Amino-2-methylpropanoate. (R)-3-Ureidoisobutyrate + H2O <=> (R)-3-Amino-2-methylpropanoate + CO2 + Ammonia (R04666, EC 3.5.1.6). Catalysed by beta-ureidopropionase / N-carbamoyl-L-amino-acid hydrolase: allC.

Pantothenate biosynthesis, valine/L-aspartate => pantothenate (module M00119, partly present):
Step 1: L-Valine <=> 3-Methyl-2-oxobutanoic acid. L-Valine + 2-Oxoglutarate <=> 3-Methyl-2-oxobutanoic acid + L-Glutamate (R01214, EC 2.6.1.42). Catalysed by branched-chain amino acid aminotransferase: ilvE (ETAA8_30110).
Step 2: 3-Methyl-2-oxobutanoic acid => 2-Dehydropantoate. 5,10-Methylenetetrahydrofolate + 3-Methyl-2-oxobutanoic acid + H2O <=> Tetrahydrofolate + 2-Dehydropantoate (R01226, EC 2.1.2.11). Catalysed by 3-methyl-2-oxobutanoate hydroxymethyltransferase: panB (ETAA8_15280).
Step 3: 2-Dehydropantoate <=> (R)-Pantoate. Reaction R02472. No gene is listed for this step.
Step 4: New starting compound: L-Aspartate => beta-Alanine. Reaction R00489. No gene is listed for this step.
Step 5: (R)-Pantoate + beta-Alanine => Pantothenate. ATP + (R)-Pantoate + beta-Alanine <=> AMP + Diphosphate + Pantothenate (R02473, EC 6.3.2.1). Catalysed by pantoate--beta-alanine ligase: panC (ETAA8_49320).

Further reactions:
  3-Aminopropanal => beta-Alanine. 3-Aminopropanal + NAD+ + H2O <=> beta-Alanine + NADH + H+ (R00904, EC 1.2.1.3). Catalysed by aldehyde dehydrogenase (NAD+): betB (ETAA8_30520).
  CoA + Apo-[acyl-carrier protein] => Acyl-carrier protein + Adenosine 3',5'-bisphosphate. CoA + Apo-[acyl-carrier protein] <=> Adenosine 3',5'-bisphosphate + Acyl-carrier protein (R01625, EC 2.7.8.7, 2.7.8.-). Catalysed by holo-[acyl-carrier protein] synthase: acpS (ETAA8_15430); 4'-phosphopantetheinyl transferase: sfp (ETAA8_31170).
  Pyruvate => (S)-2-Acetolactate. (S)-2-Acetolactate + CO2 <=> 2 Pyruvate (R00226, EC 2.2.1.6). Catalysed by acetolactate synthase I/II/III large subunit: ilvB_2 (ETAA8_18860); acetolactate synthase I/III small subunit: ilvH (ETAA8_28930).
  (S)-2-Acetolactate => (R)-2,3-Dihydroxy-3-methylbutanoate. (R)-2,3-Dihydroxy-3-methylbutanoate + NADP+ <=> (S)-2-Acetolactate + NADPH + H+ (R04439, EC 1.1.1.86). Catalysed by ketol-acid reductoisomerase: ilvC (ETAA8_28920).
  (R)-2,3-Dihydroxy-3-methylbutanoate => 3-Methyl-2-oxobutanoic acid. (R)-2,3-Dihydroxy-3-methylbutanoate <=> 3-Methyl-2-oxobutanoic acid + H2O (R04441, EC 4.2.1.9). Catalysed by dihydroxy-acid dehydratase: ilvD_2 (ETAA8_66900).
  Pantetheine => Pantetheine 4'-phosphate. ATP + Pantetheine <=> ADP + Pantetheine 4'-phosphate (R02971, EC 2.7.1.33). Catalysed by type III pantothenate kinase: coaX.
  N-((R)-Pantothenoyl)-L-cysteine => (R)-4'-Phosphopantothenoyl-L-cysteine. ATP + N-((R)-Pantothenoyl)-L-cysteine <=> ADP + (R)-4'-Phosphopantothenoyl-L-cysteine (R04391, EC 2.7.1.33). Catalysed by type III pantothenate kinase: coaX.

Modules complete in this genome:
  Valine/isoleucine biosynthesis, pyruvate => valine / 2-oxobutanoate => isoleucine (M00019)
  Pyrimidine degradation, uracil => beta-alanine, thymine => 3-aminoisobutanoate (M00046)
  Coenzyme A biosynthesis, pantothenate => CoA (M00120)
